# Xylene degradation - Amphritea japonica
KEGG pathway ajp00622
Organism: Amphritea japonica (Prokaryotes > Bacteria > other Gammaproteobacteria > Amphritea)
Genes are placed on KEGG's reference pathway by orthology. The organism may not use every step.
Class: Metabolism > Xenobiotics biodegradation and metabolism

## Catechol meta-cleavage, catechol => acetyl-CoA / 4-methylcatechol => propanoyl-CoA (module M00569, complete in this genome)
Step 1: Catechol => 2-Hydroxymuconate semialdehyde. Catechol + Oxygen <=> 2-Hydroxymuconate semialdehyde (R00816, EC 1.13.11.2). Catalysed by catechol 2,3-dioxygenase: dmpB (AMJAP_3001).
Step 2: 2-Hydroxymuconate semialdehyde => 2-Hydroxymuconate. 2-Hydroxymuconate semialdehyde + NAD+ + H2O <=> 2-Hydroxymuconate + NADH + H+ (R02762, EC 1.2.1.85). Catalysed by aminomuconate-semialdehyde/2-hydroxymuconate-6-semialdehyde dehydrogenase: dmpC (AMJAP_3000).
Step 3: 2-Hydroxymuconate <=> gamma-Oxalocrotonate (R03966, EC 5.3.2.6). Catalysed by 4-oxalocrotonate tautomerase: AMJAP_2994.
Step 4: gamma-Oxalocrotonate => 2-Hydroxy-2,4-pentadienoate. gamma-Oxalocrotonate <=> 2-Hydroxy-2,4-pentadienoate + CO2 (R02602, EC 4.1.1.77). Catalysed by 2-oxo-3-hexenedioate decarboxylase: AMJAP_2996.
Step 5: 2-Hydroxy-2,4-pentadienoate => 4-Hydroxy-2-oxopentanoate. 2-Hydroxy-2,4-pentadienoate + H2O <=> 4-Hydroxy-2-oxopentanoate (R02601, EC 4.2.1.80). Catalysed by 2-keto-4-pentenoate hydratase: AMJAP_1251; 2-oxopent-4-enoate/cis-2-oxohex-4-enoate hydratase: mhpD (AMJAP_2999).
Step 6: 4-Hydroxy-2-oxopentanoate => Pyruvate + Acetaldehyde. Acetaldehyde + Pyruvate <=> 4-Hydroxy-2-oxopentanoate (R00750, EC 4.1.3.39). Catalysed by 4-hydroxy-2-oxovalerate/4-hydroxy-2-oxohexanoate aldolase: AMJAP_2526, AMJAP_2997.
Step 7: Acetaldehyde <=> Acetyl-CoA. Acetaldehyde + CoA + NAD+ <=> Acetyl-CoA + NADH + H+ (R00228, EC 1.2.1.10). Catalysed by acetaldehyde/propanal dehydrogenase: AMJAP_2525, AMJAP_2998.
Step 8: New starting compound: 4-Methylcatechol => 2-Hydroxy-5-methyl-cis,cis-muconic semialdehyde. 4-Methylcatechol + Oxygen <=> 2-Hydroxy-5-methyl-cis,cis-muconic semialdehyde (R05295, EC 1.13.11.2). Catalysed by catechol 2,3-dioxygenase: dmpB.
Step 9: 2-Hydroxy-5-methyl-cis,cis-muconic semialdehyde => 2-Hydroxy-5-methyl-cis,cis-muconate. 2-Hydroxy-5-methyl-cis,cis-muconic semialdehyde + NAD+ + H2O <=> 2-Hydroxy-5-methyl-cis,cis-muconate + NADH + H+ (R05353, EC 1.2.1.85). Catalysed by aminomuconate-semialdehyde/2-hydroxymuconate-6-semialdehyde dehydrogenase: dmpC.
Step 10: 2-Hydroxy-5-methyl-cis,cis-muconate <=> 2-Oxo-5-methyl-cis-muconate (R05389, EC 5.3.2.6). Catalysed by 4-oxalocrotonate tautomerase: AMJAP_2994.
Step 11: 2-Oxo-5-methyl-cis-muconate => 2-Hydroxy-cis-hex-2,4-dienoate. 2-Oxo-5-methyl-cis-muconate <=> 2-Hydroxy-cis-hex-2,4-dienoate + CO2 (R05374, EC 4.1.1.77). Catalysed by 2-oxo-3-hexenedioate decarboxylase: AMJAP_2996.
Step 12: 2-Hydroxy-cis-hex-2,4-dienoate => 4-Hydroxy-2-oxohexanoic acid. 2-Hydroxy-cis-hex-2,4-dienoate + H2O <=> 4-Hydroxy-2-oxohexanoic acid (R05864, EC 4.2.1.132). Catalysed by 2-oxopent-4-enoate/cis-2-oxohex-4-enoate hydratase: mhpD.
Step 13: 4-Hydroxy-2-oxohexanoic acid => Pyruvate + Propanal. Propanal + Pyruvate <=> 4-Hydroxy-2-oxohexanoic acid (R05298, EC 4.1.3.43). Catalysed by 4-hydroxy-2-oxovalerate/4-hydroxy-2-oxohexanoate aldolase: AMJAP_2526, AMJAP_2997.
Step 14: Propanal <=> Propanoyl-CoA. Propanal + NAD+ + CoA <=> Propanoyl-CoA + NADH + H+ (R09097, EC 1.2.1.87). Catalysed by acetaldehyde/propanal dehydrogenase: AMJAP_2525, AMJAP_2998.

## Further reactions
2,3-Dihydroxytoluene => 2-Hydroxy-6-keto-2,4-heptadienoate. 2,3-Dihydroxytoluene + Oxygen <=> 2-Hydroxy-6-keto-2,4-heptadienoate (R04089, EC 1.13.11.2). Catalysed by catechol 2,3-dioxygenase: dmpB.

## Modules complete in this genome
Catechol meta-cleavage, catechol => acetyl-CoA / 4-methylcatechol => propanoyl-CoA (M00569)
